A KEGG organism pathway
Organism: Denitratisoma oestradiolicum (Prokaryotes > Bacteria > Betaproteobacteria > Denitratisoma)
The steps and any description are KEGG's general ones. This genome's genes are matched to them by orthology.

## Genes
- DENOEST_1350: DNA polymerase III subunit epsilon [K02342; EC 2.7.7.7]
- DENOEST_3259: Exonuclease RNase T and DNA polymerase III [K02342; EC 2.7.7.7]
- dnaE (DENOEST_3595): DNA polymerase III subunit alpha [K02337; EC 2.7.7.7]
- dnaX (DENOEST_1328): DNA polymerase III subunit gamma/tau [K02343; EC 2.7.7.7]
- holB (DENOEST_1733): DNA-directed DNA polymerase III, delta subunit [K02341; EC 2.7.7.7]
- DENOEST_3608: DNA polymerase III, delta subunit [K02340; EC 2.7.7.7]
- DENOEST_1451: DNA polymerase III subunit chi [K02339; EC 2.7.7.7]
- dnaN (DENOEST_3819): DNA polymerase III, beta subunit [K02338; EC 2.7.7.7]
- dnaB (DENOEST_2517): replicative DNA helicase [K02314; EC 5.6.2.3]
- dnaG (DENOEST_3490): DNA primase [K02316; EC 2.7.7.101]
- DENOEST_P0098: DNA primase [K02316; EC 2.7.7.101]
- DENOEST_1853: Single-stranded DNA-binding protein [K03111]
- DENOEST_2019: Single-stranded DNA-binding protein [K03111]
- ssb (DENOEST_3613): Single-stranded DNA-binding protein [K03111]
- DENOEST_P0081: Single-stranded DNA-binding protein [K03111]
- DENOEST_P0177: protein of unknown function [K03111]
- rnhB (DENOEST_0906): ribonuclease HII, degrades RNA of DNA-RNA hybrids [K03470; EC 3.1.26.4]
- polA (DENOEST_3207): fused DNA polymerase I 5'->3' exonuclease; 3'->5' polymerase; 3'->5' exonuclease [K02335; EC 2.7.7.7]
- ligA (DENOEST_1007): DNA ligase, NAD(+)-dependent [K01972; EC 6.5.1.2]

This pathway is DNA replication - Denitratisoma oestradiolicum.
KEGG pathway doe03030
Class: Genetic Information Processing > Replication and repair
